lactucaxanthin biosynthesis

Organism: Zea mays B97
Source: MaizeGDB_E2P2_B97 E2P2 pathway table (computationally predicted pathway/genome database)

Steps:
1. δ-carotene => ε-carotene (EC 5.5.1.18; RXN-8028)
   enzyme: lycopene epsilon-cyclase, encoded by Zm00018ab374770
2. ε-carotene + dioxygen + a reduced two electron carrier => 3-hydroxy-ε,ε-carotene + H2O + an oxidized electron carrier (EC 1.14.99; RXN-8030)
   no enzyme is linked to this step in the database
3. 3-hydroxy-ε,ε-carotene + dioxygen + a reduced two electron carrier => lactucaxanthin + H2O + an oxidized electron carrier (EC 1.14.99; RXN-8029)
   no enzyme is linked to this step in the database

Genes (1): Zm00018ab374770

Identifier: PWY-5175
Pathway class: C40 Carotenoid Biosynthesis
Evidence in the reference record: computational

Summary (from the reference record of this pathway):
General information on carotenoids: Carotenoids with cyclic ends are integral constituents of plants, algae and cyanobacteria photosynthetic reaction centers. Animals, including humans, cannot synthesize carotenoids, although they are an essential source of retinoids and vitamin A. These isoprenoids pigments are lipid-soluble and are involved in a variety of functions including: protection against photooxidative stress through energy-dissipation of excess light absorbed by the antenna pigments; light-harvest for photosynthesis; the prominent lutein, as well as zeaxanthin, are involved in the reduction of cataract and macular degeneration; others are exploited as coloring agents in flowers and fruits to attract pollinators (and in industry as food colorant) and agents of seed dispersal; finally they are precursors for the plant growth hormone abscisic acid and vitamin A (for a succinct review of the applications of carotenoids, see [PMID 15012246]). Carotenoids are C40 isoprenoids which consist of eight isoprene units and can be divided in two major groups: carotene and xanthophylls. Carotenes are linear or cyclized hydrocarbons such as lycopene, α-carotene and β-carotene. Xanthophylls are oxygenated derivatives (epoxy, keto or hydroxyl groups) of carotenes; for example: lutein, zeaxanthin. The carotenoid composition varies from species to species; the concentration and composition of xanthophylls are affected by light intensity and the accumulation of specific carotenoids in fruit and flower chromoplasts is a highly, developmentally regulated process [PMID 12232210, 8485401]. Important carotenoids variations are observed during fruit ripening (for review, s ee [PMID 10205893]). Higher plant chloroplasts typically accumulate lutein, β-carotene, violaxanthin and neoxanthin in the thylakoid membrane-bound photosystems [PMID 1885603]. β-Carotene is generally found in the reaction center where it plays a critical photoprotective role by quenching triplet chlorophyll and singlet oxygen, and can undergo rapid degradation during photooxidation. Adjacent to the reaction centers, in the core complex proteins, β-carotene and lutein can be found [PMID 1885603, 8444169]. Finally, the surrounding antenna complexes contain xanthophylls (lutein, violaxanthin and neoxanthin) [PMID 1885603, 8444169]. In the chromoplasts of ripening fruits and flower petals, and in the chloroplasts of senescing leaves, the carotenoids are found in membranes or in oil bodies or other structures within the stroma. General information on lettuce carotenoids: In addition to α- and β-rings, plants also contain carotenoids with ε-rings. Carotenoids with one β- and one ε-ring are relatively common and include lutein, one of the predominant carotenoid in the light-harvesting antenna of most green plants. Carotenoids with two ε-rings, on the other hand, are not commonly found in plants and algae other than in trace amounts. Members of the Compositae family, such as lettuce, present an exception. In those species, the two ε-ringed carotenoid lactucaxanthin has been detected in the light-harvesting complex of photosystem II where it can represent between 20 to 30% of the total thylakoid carotenoids and has therefore been postulated to play an important role in light-harvesting. A lycopene ε-cyclase responsible for the addition of a ε-ring at both ends of lycopene has been cloned from Lactuca sativa [PMID 11226339].
